Ergothioneine biosynthesis in Streptosporangium canum

Class: Amino-acid biosynthesis. Proteins placed by automatic annotation (unreviewed entries).

Member: glutamate--cysteine ligase (EC 6.3.2.2). Genes: egtA (SAMN05216275_11698, A0A1I3WGG2)
  L-cysteine + L-glutamate + ATP = gamma-L-glutamyl-L-cysteine + ADP + phosphate + H(+) [RHEA:13285]
Member: L-histidine N(alpha)-methyltransferase (EC 2.1.1.44). Genes: egtD (SAMN05216275_116101, A0A1I3WFL8)
  L-histidine + 3 S-adenosyl-L-methionine = hercynine + 3 S-adenosyl-L-homocysteine + 3 H(+) [RHEA:38471]
Member: gamma-glutamyl hercynylcysteine S-oxide synthase (EC 1.14.99.50). Genes: egtB (SAMN05216275_11699, A0A1I3WFG4)
  gamma-L-glutamyl-L-cysteine + hercynine + O2 = gamma-L-glutamyl-hercynylcysteine S-oxide + H2O [RHEA:42672]
Member: gamma-glutamyl hercynylcysteine S-oxide hydrolase (EC 3.5.1.118). Genes: egtC (SAMN05216275_116100, A0A1I3WFH8)
  gamma-L-glutamyl-hercynylcysteine S-oxide + H2O = S-(hercyn-2-yl)-L-cysteine S-oxide + L-glutamate [RHEA:42684]
